Peroxisome - Acidihalobacter ferrooxydans
KEGG pathway afy04146
Organism: Acidihalobacter ferrooxydans (Prokaryotes > Bacteria > other Gammaproteobacteria > Acidihalobacter)
Projected from a reference pathway through KEGG orthologs, so not all of it need apply to this organism.
Class: Cellular Processes > Transport and catabolism

[Genes]
* BW247_02795: long-chain fatty acid--CoA ligase [K01897; EC 6.2.1.3]
* BW247_03025: long-chain-fatty-acid--CoA ligase [K01897; EC 6.2.1.3]
* BW247_09225: alanine--glyoxylate aminotransferase [K00830; EC 2.6.1.44, 2.6.1.45, 2.6.1.51]
* BW247_11615: NADP-dependent isocitrate dehydrogenase [K00031; EC 1.1.1.42]
* BW247_03485: superoxide dismutase [K04564; EC 1.15.1.1]
